Pathway: Bacterial secretion system - Hydrogenimonas cancrithermarum
KEGG pathway hcj03070
Organism: Hydrogenimonas cancrithermarum (Prokaryotes > Bacteria > Campylobacterota > Hydrogenimonas)
Genes are placed on KEGG's reference pathway by orthology. The organism may not use every step.
Class: Environmental Information Processing > Membrane transport

Gram-negative bacteria secrete a wide range of proteins whose functions include biogenesis of organelles, such as pilli and flagella, nutrient acquisition, virulence, and efflux of drugs and other toxins. Six distinct secretion systems have been shown to mediate protein export through the inner and outer membranes of Gram-negative bacteria. These pathways are highly conserved throughout the Gram-negative bacterial species. In Gram-positive bacteria, secreted proteins are commonly translocated across the single membrane by the Sec pathway or the two-arginine (Tat) pathway.

Genes
HCR_01160: hypothetical protein [K12340]
HCR_02340: transporter [K12340]
HCR_16160: protein CyaE [K12340]
ctsD (HCR_03020): pilus (MSHA type) biogenesis protein MshL [K02453]
outD (HCR_17690): type II secretion system protein GspD [K02453]
HCR_09810: hypothetical protein [K02456]
HCR_09820: hypothetical protein [K02456]
HCR_09830: prepilin-type N-terminal cleavage/methylation domain-containing protein [K02456]
epsG (HCR_17650): type II secretion system protein G [K02456]
HCR_17680: hypothetical protein [K02454; EC 7.4.2.8]
secD (HCR_16920): protein translocase subunit SecD [K03072]
secF (HCR_16930): protein-export membrane protein SecF [K03074]
secE (HCR_15640): protein translocase subunit SecE [K03073]
HCR_14120: hypothetical protein [K03075]
secY (HCR_15350): protein translocase subunit SecY [K03076]
yajC (HCR_16910): preprotein translocase subunit YajC [K03210]
yidC (HCR_03670): membrane protein insertase YidC [K03217]
secA (HCR_04870): protein translocase subunit SecA [K03070; EC 7.4.2.8]
ftsY (HCR_04560): signal recognition particle receptor FtsY [K03110]
ffh (HCR_16700): signal recognition particle protein [K03106; EC 3.6.5.4]
HCR_10350: hypothetical protein [K03116]
HCR_05690: hypothetical protein [K03117]
tatC (HCR_05700): Sec-independent protein translocase protein TatC [K03118]
